Glycine biosynthesis in Caldimonas thermodepolymerans

Class: Amino-acid biosynthesis. Proteins placed by automatic annotation (unreviewed entries).

Sub-pathway: glycine from L-serine
Step 1 of 1: glycine hydroxymethyltransferase (EC 2.1.2.1). Genes: glyA (C1702_00960, A0A2S5T9Q0)
  (6R)-5,10-methylene-5,6,7,8-tetrahydrofolate + glycine + H2O = (6S)-5,6,7,8-tetrahydrofolate + L-serine [RHEA:15481]
